# Cell wall organisation > cellulose

Organism: Triticum dicoccoides
Source: MapMan bin assignment (PLAZA 5.0)

Cell wall organisation > cellulose > cellulose synthase complex (CSC) (43):
TRIDC6BG004440 LOC119364768 LOC119314721 TRIDC5BG077230 LOC119327566 TRIDC1BG041780 TRIDC1AG022730 TRIDC7AG045310 LOC119308608 TRIDC4AG034680 TRIDC2AG051070 LOC119330270 TRIDC7BG037250 TRIDC2BG046660 TRIDC3BG048730 TRIDC2AG062180 LOC119303699 LOC119296271 LOC119286744 TRIDC7BG013060 TRIDC3AG042730 LOC119312380 LOC119285581 TRIDC4BG010310 TRIDC1AG036790
LOC119320812 LOC119309634 TRIDC4AG053100 LOC119341535 LOC119328372 LOC119319380 TRIDC1AG013920 LOC119317602 TRIDC1AG007190 TRIDC2AG012180 LOC119362375 LOC119301686 TRIDC4BG015190 LOC119366565 LOC119301084 LOC119326144 LOC119357270 LOC119323313

Cell wall organisation > cellulose > cellulose-hemicellulose network assembly (33):
LOC119285457, LOC119286599, LOC119292707, LOC119295161, LOC119300432, LOC119302092, LOC119303164, LOC119307886, LOC119311852, LOC119318453, LOC119353859, LOC119353861, LOC119358912, LOC119363037, LOC119363038, LOC119367219, TRIDC1AG000040, TRIDC1BG000370, TRIDC2AG055990, TRIDC2BG058850, TRIDC3AG021270, TRIDC3AG058330, TRIDC3BG007350, TRIDC3BG025520, TRIDC3BG065340,
TRIDC6AG022210, TRIDC6AG022220, TRIDC6BG027870, TRIDC6BG057980, TRIDC6BG066060, TRIDC7AG016410, TRIDC7AG032140, TRIDC7BG005570

Cell wall organisation > cellulose > cellulose modification (12):
TRIDC1BG060680, TRIDC2BG085020, TRIDC7BG016340, TRIDC7AG025790, LOC119295333, TRIDC3AG019220, TRIDC6AG044880, LOC119291454, LOC119314973, LOC119357089, TRIDC1AG053070, TRIDC1BG066070

Identifier: 21.1
Parent bin: Cell wall organisation
Child terms with annotated genes: Cell wall organisation > cellulose > cellulose synthase complex (CSC) (43); Cell wall organisation > cellulose > cellulose-hemicellulose network assembly (33); Cell wall organisation > cellulose > cellulose modification (12)
